Organism: Capsicum annuum. Proteins placed by automatic annotation (unreviewed entries).

Member: molybdopterin synthase sulfurtransferase (EC 2.8.1.11); molybdopterin-synthase adenylyltransferase (EC 2.7.7.80). Genes: MOCS3 (T459_20835, A0A2G2Z5P6)
  [molybdopterin-synthase sulfur-carrier protein]-C-terminal Gly-Gly-AMP + S-sulfanyl-L-cysteinyl-[cysteine desulfurase] + AH2 = [molybdopterin-synthase sulfur-carrier protein]-C-terminal-Gly-aminoethanethioate + L-cysteinyl-[cysteine desulfurase] + A + AMP + 2 H(+) [RHEA:48612]
  [molybdopterin-synthase sulfur-carrier protein]-C-terminal Gly-Gly + ATP + H(+) = [molybdopterin-synthase sulfur-carrier protein]-C-terminal Gly-Gly-AMP + diphosphate [RHEA:43616]
Member: tRNA carboxymethyluridine synthase (EC 2.3.1.311). Genes: T459_10024 (A0A2G3A132)
  uridine(34) in tRNA + acetyl-CoA + S-adenosyl-L-methionine + H2O = 5-(carboxymethyl)uridine(34) in tRNA + 5'-deoxyadenosine + L-methionine + CoA + 2 H(+) [RHEA:61020]
Other members. Genes: T459_34735 (A0A1U8EZY2), T459_15470 (A0A1U8GLR9), T459_24565 (A0A2G2YVI7), T459_06481 (A0A2G3AAZ7), T459_01373 (A0A2G3AGX0)

Pathway: 5-methoxycarbonylmethyl-2-thiouridine-tRNA biosynthesis (trna modification) in Capsicum annuum.
